Adenosylcobalamin biosynthesis in Bradyrhizobium rifense

Class: Cofactor biosynthesis. Proteins placed by automatic annotation (unreviewed entries).

Sub-pathway: cob(II)yrinate a,c-diamide from precorrin-2 (aerobic route)
Step 9 of 10: hydrogenobyrinic acid a,c-diamide synthase (glutamine-hydrolyzing) (EC 6.3.5.9). Genes: cobB (FXB40_16500, A0A5D3KE68)
  hydrogenobyrinate + 2 L-glutamine + 2 ATP + 2 H2O = hydrogenobyrinate a,c-diamide + 2 L-glutamate + 2 ADP + 2 phosphate + 2 H(+) [RHEA:12544]

Sub-pathway: adenosylcobalamin from cob(II)yrinate a,c-diamide
Step 2 of 7: corrinoid adenosyltransferase (EC 2.5.1.17). Genes: FXB40_43195 (A0A5D3K2C0), cobO (FXB40_16440, A0A5D3KE73)
  2 cob(II)yrinate a,c diamide + reduced [electron-transfer flavoprotein] + 2 ATP = 2 adenosylcob(III)yrinate a,c-diamide + 2 triphosphate + oxidized [electron-transfer flavoprotein] + 3 H(+) [RHEA:11528]
  2 cob(II)alamin + reduced [electron-transfer flavoprotein] + 2 ATP = 2 adenosylcob(III)alamin + 2 triphosphate + oxidized [electron-transfer flavoprotein] + 3 H(+) [RHEA:28671]
Step 5 of 7: adenosylcobinamide-phosphate guanylyltransferase (EC 2.7.7.62); adenosylcobinamide kinase (EC 2.7.1.156). Genes: cobU (FXB40_16420, A0A5D3KQT2)
  adenosylcob(III)inamide phosphate + GTP + H(+) = adenosylcob(III)inamide-GDP + diphosphate [RHEA:22712]
  adenosylcob(III)inamide + GTP = adenosylcob(III)inamide phosphate + GDP + H(+) [RHEA:15765]
  adenosylcob(III)inamide + ATP = adenosylcob(III)inamide phosphate + ADP + H(+) [RHEA:15769]
Step 7 of 7: adenosylcobinamide-GDP ribazoletransferase (EC 2.7.8.26). Genes: cobS (FXB40_16415, A0A5D3KKP5)
  alpha-ribazole + adenosylcob(III)inamide-GDP = adenosylcob(III)alamin + GMP + H(+) [RHEA:16049]
  alpha-ribazole 5'-phosphate + adenosylcob(III)inamide-GDP = adenosylcob(III)alamin 5'-phosphate + GMP + H(+) [RHEA:23560]

Not placed at a step:
Member: threonine-phosphate decarboxylase (EC 4.1.1.81). Genes: FXB40_16430 (A0A5D3KR97)
  O-phospho-L-threonine + H(+) = (R)-1-aminopropan-2-yl phosphate + CO2 [RHEA:11492]
Other members. Genes: FXB40_16465 (A0A5D3KEK4), cobQ (FXB40_16435, A0A5D3KHS5), cbiE (FXB40_16485, A0A5D3KHT3), cobM (FXB40_16495, A0A5D3KI18), cobD (FXB40_16425, A0A5D3KI82), FXB40_16470 (A0A5D3KKQ9), cobJ (FXB40_16475, A0A5D3KQU2), FXB40_16480 (A0A5D3KRA7)
